Gluconeogenesis in Geodermatophilus obscurus

Class: Carbohydrate biosynthesis. Proteins placed by automatic annotation (unreviewed entries).

Member: phosphoenolpyruvate carboxykinase (GTP) (EC 4.1.1.32). Genes: pckG (SAMN05660359_02801, A0A1I5GE45)
  oxaloacetate + GTP = phosphoenolpyruvate + GDP + CO2 [RHEA:10388]
Member: fructose-bisphosphatase (EC 3.1.3.11). Genes: SAMN05660359_00893 (A0A1I5DM37)
  beta-D-fructose 1,6-bisphosphate + H2O = beta-D-fructose 6-phosphate + phosphate [RHEA:11064]
Member: pyruvate, water dikinase (EC 2.7.9.2). Genes: SAMN05660359_00637 (A0A1I5CY77)
  pyruvate + ATP + H2O = phosphoenolpyruvate + AMP + phosphate + 2 H(+) [RHEA:11364]
Member: glucose-6-phosphate isomerase (EC 5.3.1.9). Genes: pgi (SAMN05660359_00106, A0A1I5C5G1)
  alpha-D-glucose 6-phosphate = beta-D-fructose 6-phosphate [RHEA:11816]
Member: triose-phosphate isomerase (EC 5.3.1.1). Genes: tpiA (SAMN05660359_03617, A0A1I5HDR4)
  D-glyceraldehyde 3-phosphate = dihydroxyacetone phosphate [RHEA:18585]
Member: pyruvate carboxylase (EC 6.4.1.1). Genes: SAMN05660359_00598 (A0A1I5CWF5)
  hydrogencarbonate + pyruvate + ATP = oxaloacetate + ADP + phosphate + H(+) [RHEA:20844]
